Isopentenyl diphosphate biosynthesis via DXP pathway in Litchfieldella anticariensis FP35 = DSM 16096

Class: Isoprenoid biosynthesis. Proteins placed by automatic annotation (unreviewed entries).

Sub-pathway: isopentenyl diphosphate from 1-deoxy-D-xylulose 5-phosphate
Step 1 of 6: 1-deoxy-D-xylulose-5-phosphate reductoisomerase (EC 1.1.1.267). Genes: dxr (L861_21200, S2KHZ4)
  2-C-methyl-D-erythritol 4-phosphate + NADP(+) = 1-deoxy-D-xylulose 5-phosphate + NADPH + H(+) [RHEA:13717]
Step 2 of 6: 2-C-methyl-D-erythritol 4-phosphate cytidylyltransferase (EC 2.7.7.60). Genes: ispD (L861_11515, S2L8W8)
  2-C-methyl-D-erythritol 4-phosphate + CTP + H(+) = 4-CDP-2-C-methyl-D-erythritol + diphosphate [RHEA:13429]
Step 3 of 6: 4-(cytidine 5'-diphospho)-2-C-methyl-D-erythritol kinase (EC 2.7.1.148). Genes: ispE (L861_00285, S2LGG9)
  4-CDP-2-C-methyl-D-erythritol + ATP = 4-CDP-2-C-methyl-D-erythritol 2-phosphate + ADP + H(+) [RHEA:18437]
Step 4 of 6: 2-C-methyl-D-erythritol 2,4-cyclodiphosphate synthase (EC 4.6.1.12). Genes: ispF (L861_11520, S2KGD3)
  4-CDP-2-C-methyl-D-erythritol 2-phosphate = 2-C-methyl-D-erythritol 2,4-cyclic diphosphate + CMP [RHEA:23864]
Step 5 of 6: (E)-4-hydroxy-3-methylbut-2-enyl-diphosphate synthase (flavodoxin) (EC 1.17.7.3). Genes: ispG (L861_19920, S2KIZ6)
  (2E)-4-hydroxy-3-methylbut-2-enyl diphosphate + oxidized [flavodoxin] + H2O + 2 H(+) = 2-C-methyl-D-erythritol 2,4-cyclic diphosphate + reduced [flavodoxin] [RHEA:43604]
Step 6 of 6: 4-hydroxy-3-methylbut-2-enyl diphosphate reductase (EC 1.17.7.4). Genes: ispH (L861_08535, S2KX43)
  isopentenyl diphosphate + 2 oxidized [2Fe-2S]-[ferredoxin] + H2O = (2E)-4-hydroxy-3-methylbut-2-enyl diphosphate + 2 reduced [2Fe-2S]-[ferredoxin] + 2 H(+) [RHEA:24488]
  dimethylallyl diphosphate + 2 oxidized [2Fe-2S]-[ferredoxin] + H2O = (2E)-4-hydroxy-3-methylbut-2-enyl diphosphate + 2 reduced [2Fe-2S]-[ferredoxin] + 2 H(+) [RHEA:24825]
